PTPRG
Organism: Ovis aries

Receptors in cell-cell communication lists:
- CNTN3: listed by ConnectomeDB2025; inferred from the human pair; PMID 20133774
- CNTN4: listed by ConnectomeDB2025; inferred from the human pair; PMID 20133774
- CNTN5: listed by ConnectomeDB2025; inferred from the human pair; PMID 20133774
- CNTN6: listed by ConnectomeDB2025; inferred from the human pair; PMID 20133774